EMBL GEMs Tepidanaerobacter syntrophicus JL: Alternate Carbon Metabolism
Organism: Tepidanaerobacter syntrophicus JL
76 reactions and 66 genes.
The model file names no subsystems; reactions are grouped by the subsystem or pathway that their identifiers have in BiGG, VMH, KEGG or MetaCyc, so a group may be only a fragment of its pathway.

- H2O + 2-Hydroxyhepta-2-4-dienedioate -> 2,4-Dihydroxyhept-2-enedioate in the cytosol. 2hh24dd hydratase, encoded by WP_059032529.1.
- 2,4-Dihydroxyhept-2-enedioate -> Pyruvate + Succinic semialdehyde in the cytosol. 2,4-dihydroxyhept-2-ene-1,7-dioic acid aldolase (EC 4.1.2.52), no gene assigned.
- 5-Dehydro-D-gluconate + H+ + Nicotinamide adenine dinucleotide phosphate - reduced <-> D-Gluconate + Nicotinamide adenine dinucleotide phosphate in the cytosol. 5-dehydro-D-gluconate reductase (EC 1.1.1.69), encoded by WP_059032463.1.
- Arbutin 6-phosphate + H2O -> D-Glucose 6-phosphate + Hydroquinone in the cytosol. Arbutin 6-phosphate glucohydrolase (EC 3.2.1.86), encoded by WP_059032991.1.
- Fructoselysine Phosphate + H2O <-> D-Glucose 6-phosphate + L-Lysine in the cytosol. Fructoselysine phosphate deglycase, encoded by WP_059031483.1.
- D-Glucose 1-phosphate <-> D-Glucose 6-phosphate in the cytosol. Phosphoglucomutase (EC 5.4.2.5), encoded by WP_059031266.1 or WP_059032536.1 or WP_059032827.1.
- N-Acetylneuraminate -> N-Acetyl-D-mannosamine + Pyruvate in the cytosol. N-Acetylneuraminate lyase (EC 4.1.3.3), encoded by WP_083497583.1.
- N-Acetyl-D-mannosamine + ATP -> N-Acetyl-D-mannosamine 6-phosphate + ADP + H+ in the cytosol. N-acetyl-D-mannosamine kinase (EC 2.7.1.60), encoded by WP_059031531.1.
- N-Acetyl-D-mannosamine 6-phosphate <-> N-Acetyl-D-glucosamine 6-phosphate in the cytosol. N-acetylmannosamine 6-phosphate epimerase (EC 5.1.3.9), encoded by WP_059031090.1.
- N-Acetyl-D-glucosamine 6-phosphate + H2O -> Acetate + D-Glucosamine 6-phosphate in the cytosol. N-acetylglucosamine-6-phosphate deacetylase (EC 3.5.1.25), encoded by WP_059032704.1.
- D-Glucosamine 6-phosphate + H2O -> D-Fructose 6-phosphate + Ammonium in the cytosol. Glucosamine-6-phosphate deaminase (EC 3.5.99.6), encoded by WP_059032705.1 or WP_059033723.1.
- D-Glyceraldehyde + H+ + Nicotinamide adenine dinucleotide - reduced <-> Glycerol + Nicotinamide adenine dinucleotide in the cytosol. Alcohol dehydrogenase (glycerol) (EC 1.1.1.72), no gene assigned.
- ATP + Glycerol -> ADP + Glycerol 3-phosphate + H+ in the cytosol. Glycerol kinase (EC 2.7.1.30), encoded by WP_059032585.1.
- Glycerol 3-phosphate + Nicotinamide adenine dinucleotide phosphate <-> Dihydroxyacetone phosphate + H+ + Nicotinamide adenine dinucleotide phosphate - reduced in the cytosol. Glycerol-3-phosphate dehydrogenase (NADP) (EC 1.1.1.94), encoded by WP_059032908.1.
- D-Tagatose 1,6-biphosphate <-> Dihydroxyacetone phosphate + Glyceraldehyde 3-phosphate in the cytosol. Tagatose-bisphosphate aldolase (EC 4.1.2.40), no gene assigned.
- H2O + Nicotinamide adenine dinucleotide phosphate + Propanal -> 2 H+ + Nicotinamide adenine dinucleotide phosphate - reduced + Propionate (n-C3:0) in the cytosol. Aldehyde dehydrogenase (propanal, NADP), encoded by WP_059031855.1.
- ATP + Coenzyme A + Propionate (n-C3:0) -> ADP + Phosphate + Propanoyl-CoA in the cytosol. Acetate-CoA ligase (ADP-forming) (EC 6.2.1.13), no gene assigned.
- 2-Oxobutanoate + Coenzyme A + Ferredoxin (oxidized form 4:2) <-> CO2 + H+ + Propanoyl-CoA + Ferredoxin (reduced form 4:2) in the cytosol. Pyruvate synthase, no gene assigned.
- 4-Methyl-2-oxopentanoate + Coenzyme A + Ferredoxin (oxidized form 4:2) <-> CO2 + H+ + Isovaleryl-CoA + Ferredoxin (reduced form 4:2) in the cytosol. 4-methyl-2-oxopentaoate dehydrogenase (ferredoxin), no gene assigned.
- 3-Methyl-2-oxobutanoate + Coenzyme A + Ferredoxin (oxidized form 4:2) <-> CO2 + H+ + Isobutyryl-CoA + Ferredoxin (reduced form 4:2) in the cytosol. 3-methyl-2-oxobutanoate dehydrogenase (ferredoxin), no gene assigned.
- (S)-3-Methyl-2-oxopentanoate + Coenzyme A + Ferredoxin (oxidized form 4:2) <-> CO2 + H+ + 2-Methylbutanoyl-CoA + Ferredoxin (reduced form 4:2) in the cytosol. 3-methyl-2-oxopentanoate dehydrogenase (ferredoxin), no gene assigned.
- Succinyl-CoA + 3-Methylbutanoic acid <-> Succinate + Isovaleryl-CoA in the cytosol. 3-oxoacid CoA-transferase (Succinyl-CoA: 3-methylbutanoate), encoded by WP_059033034.1.
- Phosphate + Propanoyl-CoA -> Coenzyme A + Propanoyl phosphate in the cytosol. Phosphate acetyltransferase (EC 2.3.1.8), encoded by WP_059033857.1.
- ADP + Propanoyl phosphate <-> ATP + Propionate (n-C3:0) in the cytosol. Propionate kinase (EC 2.7.2.15), encoded by WP_059033858.1.
- Allantoate + 2 H+ + 2 H2O -> CO2 + 2 Ammonium + (-)-Ureidoglycolate in the cytosol. Allantoate amidohydrolase (EC 3.5.3.9), no gene assigned.
- D-Altronate -> 2-Dehydro-3-deoxy-D-gluconate + H2O in the cytosol. Altronate hydrolase (EC 4.2.1.7), encoded by WP_059033624.1.
- 2-Dehydro-3-deoxy-D-gluconate + ATP -> 2-Dehydro-3-deoxy-D-gluconate 6-phosphate + ADP + H+ in the cytosol. 2-dehydro-3-deoxygluconokinase (EC 2.7.1.45), encoded by WP_059031672.1.
- D Arabinose <-> D-Ribulose in the cytosol. L-fucose isomerase (EC 5.3.1.3), encoded by WP_059031540.1.
- L-Arabinose <-> L-Ribulose in the cytosol. L-arabinose isomerase (EC 5.3.1.4), no gene assigned.
- ATP + L-Ribulose -> ADP + H+ + L-Ribulose 5-phosphate in the cytosol. L-ribulokinase (L-ribulose) (EC 2.7.1.16), no gene assigned.
- L-Ribulose 5-phosphate <-> D-Xylulose 5-phosphate in the cytosol. L-ribulose-phosphate 4-epimerase (EC 5.1.3.4), encoded by WP_059031574.1.
- H2O + 6pgg c -> D-Glucose 6-phosphate + D-Glucose in the cytosol. 6-phospho-beta-glucosidase, encoded by WP_059032991.1.
- D-Glucose <-> D-Fructose in the cytosol. Xylose isomerase (EC 5.3.1.5), no gene assigned.
- H2O + Cyclic diguanosine monophosphate -> H+ + 5-Phosphoguanylyl(3->5)guanosine in the cytosol. 3,5-cyclic-nucleotide phosphodiesterase, encoded by WP_059032285.1 or WP_059032607.1 or WP_059032651.1 or WP_059033327.1 or WP_059033564.1.
- Cytidine + H2O -> Cytosine + D-Ribose in the cytosol. Cytidine hydrolase (EC 3.2.2.8), encoded by WP_059032005.1.
- ATP + D-Ribose -> ADP + H+ + Alpha-D-Ribose 5-phosphate in the cytosol. Ribokinase (EC 2.7.1.15), encoded by WP_059031996.1.
- Alpha-D-Ribose 1-phosphate <-> Alpha-D-Ribose 5-phosphate in the cytosol. Phosphopentomutase (EC 5.4.2, 5.4.2.2, 5.4.2.7), encoded by WP_059032550.1.
- Dihydroxyacetone + Phosphoenolpyruvate -> Dihydroxyacetone phosphate + Pyruvate in the cytosol. Dihydroxyacetone phosphotransferase (EC 2.7.1.121), encoded by WP_059031520.1 and WP_059032578.1 and WP_059032579.1 and WP_059032580.1 and WP_059033340.1.
- ATP + Deoxyribose -> 2-Deoxy-D-ribose 5-phosphate + ADP + H+ in the cytosol. Deoxyribokinase (EC 2.7.1.15), encoded by WP_059031996.1.
- 2-Deoxy-D-ribose 5-phosphate -> Acetaldehyde + Glyceraldehyde 3-phosphate in the cytosol. Deoxyribose-phosphate aldolase (EC 4.1.2.4), encoded by WP_059031151.1 or WP_059032900.1.
- Acetaldehyde + H2O + Nicotinamide adenine dinucleotide -> Acetate + 2 H+ + Nicotinamide adenine dinucleotide - reduced in the cytosol. Aldehyde dehydrogenase (acetaldehyde, NAD) (EC 1.2.1.5), encoded by WP_059031855.1.
- Acetaldehyde + H2O + Nicotinamide adenine dinucleotide phosphate -> Acetate + 2 H+ + Nicotinamide adenine dinucleotide phosphate - reduced in the cytosol. Aldehyde dehydrogenase (acetaldehyde, NADP) (EC 1.2.1.5), encoded by WP_059031855.1.
- 2-Deoxy-D-ribose 1-phosphate <-> 2-Deoxy-D-ribose 5-phosphate in the cytosol. Phosphopentomutase 2 (deoxyribose) (EC 5.4.2.7), encoded by WP_059032550.1.
- H2O + Sucrose 6-phosphate -> D-Fructose + D-Glucose 6-phosphate in the cytosol. Beta-fructofuranosidase (EC 3.2.1.26), encoded by WP_059033356.1.
- ATP + D-Fructose 1-phosphate -> ADP + D-Fructose 1,6-bisphosphate + H+ in the cytosol. Fructose-1-phosphate kinase (EC 2.7.1.56), encoded by WP_059032343.1.
- ATP + Fructoselysine -> ADP + Fructoselysine Phosphate + H+ in the cytosol. Fructoselysine Kinase, encoded by WP_059032280.1.
- H2O + Melibiose -> D-Galactose + D-Glucose in the cytosol. A-galactosidase (melibiose) (EC 3.2.1.22), encoded by WP_059032237.1.
- ATP + D-Galactose <-> ADP + Alpha-D-Galactose 1-phosphate + H+ in the cytosol. Galactokinase (EC 2.7.1.6), no gene assigned.
- Alpha-D-Galactose 1-phosphate + UDPglucose <-> D-Glucose 1-phosphate + UDPgalactose in the cytosol. UDPglucose--hexose-1-phosphate uridylyltransferase (EC 2.7.7.12), no gene assigned.
- UDPglucose <-> UDPgalactose in the cytosol. UDPglucose 4-epimerase (EC 5.1.3.2), encoded by WP_059031704.1.
- Galactitol 1-phosphate + Nicotinamide adenine dinucleotide <-> H+ + Nicotinamide adenine dinucleotide - reduced + D-Tagatose 6-phosphate in the cytosol. Galactitol-1-phosphate dehydrogenase (EC 1.1.1.251, 1.1.1.), no gene assigned.
- ATP + D-Tagatose 6-phosphate -> ADP + H+ + D-Tagatose 1,6-biphosphate in the cytosol. Phosphofructokinase (EC 2.7.1.56), encoded by WP_059031516.1 or WP_059032449.1.
- D-Glucuronate <-> D-Fructuronate in the cytosol. Glucuronate isomerase (D-glucuronate) (EC 5.3.1.12), encoded by WP_059033798.1.
- D-Mannonate + Nicotinamide adenine dinucleotide <-> D-Fructuronate + H+ + Nicotinamide adenine dinucleotide - reduced in the cytosol. Mannonate oxidoreductase (EC 1.1.1.57), encoded by WP_059033796.1.
- D-Galacturonate <-> D-Tagaturonate in the cytosol. Glucuronate isomerase (D-galacturonate) (EC 5.3.1.12), encoded by WP_059033798.1.
- D-Altronate + Nicotinamide adenine dinucleotide <-> H+ + Nicotinamide adenine dinucleotide - reduced + D-Tagaturonate in the cytosol. Tagaturonate reductase (EC 1.1.1.58), encoded by WP_059033622.1.
- (3S)-3-Hydroxyadipyl-CoA + Nicotinamide adenine dinucleotide <-> H+ + Nicotinamide adenine dinucleotide - reduced + 3-Oxoadipyl-CoA in the cytosol. 3-hydroxyadipyl-CoA dehydrogenase (NAD+) (EC 1.1.1.35), no gene assigned.
- ATP + D-Mannose -> ADP + H+ + D-Mannose 6-phosphate in the cytosol. Hexokinase (D-mannose:ATP) (EC 2.7.1.7), encoded by WP_059033654.1.
- D-Mannose 1-phosphate <-> D-Mannose 6-phosphate in the cytosol. Phosphomannomutase (EC 5.4.2.8), encoded by WP_059031557.1.
- Hydroxypyruvate <-> 2-Hydroxy-3-oxopropanoate in the cytosol. Hydroxypyruvate isomerase (EC 5.3.1.22), no gene assigned.
- 2-Hydroxy-3-oxopropanoate + H+ + Nicotinamide adenine dinucleotide - reduced <-> (R)-Glycerate + Nicotinamide adenine dinucleotide in the cytosol. Tartronate semialdehyde reductase (EC 1.1.1.60), encoded by WP_059032732.1.
- H+ + Hydroxypyruvate + Nicotinamide adenine dinucleotide - reduced -> (R)-Glycerate + Nicotinamide adenine dinucleotide in the cytosol. Hydroxypyruvate reductase (NADH) (EC 1.1.1.81), encoded by WP_059031027.1 or WP_059033887.1.
- Myo-Inositol + Nicotinamide adenine dinucleotide phosphate <-> H+ + Nicotinamide adenine dinucleotide phosphate - reduced + 2-Inosose in the cytosol. Ketoinositol reductase, encoded by WP_059032235.1 or WP_059032605.1.
- H2O + Lactose -> D-Galactose + D-Glucose in the cytosol. B-galactosidase (EC 3.2.1.23), encoded by WP_059032451.1.
- H2O + L-Lactaldehyde + Nicotinamide adenine dinucleotide -> 2 H+ + L-Lactate + Nicotinamide adenine dinucleotide - reduced in the cytosol. Lactaldehyde dehydrogenase (EC 1.2.1.22), encoded by WP_059031855.1.
- H+ + L-Lactaldehyde + Nicotinamide adenine dinucleotide - reduced <-> (S)-Propane-1,2-diol + Nicotinamide adenine dinucleotide in the cytosol. Lacaldehyde reductase (S-propane-1,2-diol forming) (EC 1.1.1.77), encoded by WP_059032802.1.
- Succinyl-CoA -> (R)-Methylmalonyl-CoA in the cytosol. Methylmalonyl-CoA mutase (EC 5.4.99.2), encoded by WP_059034032.1 and WP_059034034.1.
- (R)-Methylmalonyl-CoA <-> (S)-Methylmalonyl-CoA in the cytosol. Methylmalonyl-CoA epimerase (EC 5.1.99.1), encoded by WP_059034027.1.
- H+ + (S)-Methylmalonyl-CoA -> CO2 + Propanoyl-CoA in the cytosol. Methylmalonyl-CoA decarboxylase (EC 4.1.1.9), no gene assigned.
- D-Mannonate -> 2-Dehydro-3-deoxy-D-gluconate + H2O in the cytosol. D-mannonate hydrolyase (EC 4.2.1.8), encoded by WP_059033809.1.
- Trehalose <-> Maltose in the cytosol. Maltose trehalose isomerase (EC 5.4.99.16), encoded by WP_059032347.1.
- 2-Oxobutanoate + Coenzyme A -> Formate + Propanoyl-CoA in the cytosol. 2-Oxobutanoate formate lyase (EC 2.3.1.54), encoded by WP_059031273.1 and WP_059032024.1.
- ATP + Coenzyme A + Phenylacetic acid -> AMP + Phenylacetyl-CoA + Diphosphate in the cytosol. Phenylacetate-CoA ligase (EC 6.2.1.30), encoded by WP_059032420.1.
- 2-Phosphoglycolate + H2O -> Glycolate + Phosphate in the cytosol. Phosphoglycolate phosphatase (EC 3.1.3.18), encoded by WP_059031153.1.
- H2O + Sucrose -> D-Fructose + D-Glucose in the cytosol. Sucrose hydrolyzing enzyme (EC 3.2.1.48), encoded by WP_059033356.1.
- H2O + Uridine -> D-Ribose + Uracil in the cytosol. Uridine hydrolase (EC 3.2.2.3), encoded by WP_059032005.1.